A KEGG organism pathway
Organism: Spiroplasma chinense (Prokaryotes > Bacteria > Mycoplasmatota > Spiroplasma)
Derived from the reference map by orthology, which does not show that the pathway is active here.

Reactions:
- Dihydrolipoylprotein => Lipoylprotein. Dihydrolipoylprotein + NAD+ <=> Lipoylprotein + NADH + H+ (R03815, EC 1.8.1.4). Catalysed by dihydrolipoyl dehydrogenase: pdhD (SCHIN_v1c08340).
- 2-Phospho-D-glycerate <=> 3-Phospho-D-glycerate (R01518, EC 5.4.2.12). Catalysed by 2,3-bisphosphoglycerate-independent phosphoglycerate mutase: gpmI (SCHIN_v1c02960).

Compounds on the reference map, across all species:
CO2; Ammonia; Pyruvate; Glycine; Glyoxylate; L-Aspartate; L-Serine; L-Tryptophan; L-Cysteine; Tetrahydrofolate; 2-Oxobutanoate; Choline; 5,10-Methylenetetrahydrofolate; Hydroxypyruvate; L-Threonine; 3-Phospho-D-glycerate; Sarcosine; D-Glycerate; L-Homoserine; Creatine; 5-Aminolevulinate; L-Aspartate 4-semialdehyde; Methylglyoxal; Betaine aldehyde; Guanidinoacetate; 2-Phospho-D-glycerate; Betaine; D-Serine; 1,3-Diaminopropane; O-Phospho-L-serine; N,N-Dimethylglycine; O-Phospho-L-homoserine; [Protein]-S8-aminomethyldihydrolipoyllysine; Aminoacetone; Lipoylprotein; L-Cystathionine; Phosphatidylserine; Dihydrolipoylprotein; 4-Phospho-L-aspartate; (R)-1-Aminopropan-2-ol; 3-Phosphonooxypyruvate; L-2,4-Diaminobutanoate; L-2-Amino-3-oxobutanoic acid; L-Allothreonine; Ectoine; N(gamma)-Acetyldiaminobutyrate; 5-Hydroxyectoine; N(alpha)-Acetyl-L-2,4-diaminobutyrate

This pathway is Glycine, serine and threonine metabolism - Spiroplasma chinense.
KEGG pathway schi00260
Class: Metabolism > Amino acid metabolism

Serine is derived from 3-phospho-D-glycerate, an intermediate of glycolysis, and glycine is derived from serine. Threonine is an essential amino acid, which animals cannot synthesize. In bacteria and plants, threonine is derived from aspartate.

Related pathways:
- Glycolysis / Gluconeogenesis; Citrate cycle (TCA cycle); Purine metabolism; Alanine, aspartate and glutamate metabolism; Cysteine and methionine metabolism; Valine, leucine and isoleucine biosynthesis; Arginine and proline metabolism; D-Amino acid metabolism; Glycerophospholipid metabolism; Sphingolipid metabolism; Pyruvate metabolism; Glyoxylate and dicarboxylate metabolism; Propanoate metabolism; Methane metabolism; Porphyrin metabolism
